A pathway in Equus caballus.

How the pathway is wired:
- Glucose -> Glucose (stimulated by (SLC2A4, SLC2A1, SLC2A2, SLC2A5, SLC2A3))
- Glucose => Glucose-6P (catalysed by (GCK, HK2, HK3, HK1))
- Glucose-6P => Glucose (catalysed by G6PC1)
- Glucose-6P <-> [Pentose phosphate pathway]
- Glucose-6P => Glucose-6P (open) (catalysed by PGI)
- Glucose-6P -> [Glycogen metabolism]
- Glucose-6P => Fructose 6P
- Glucose-6P (open) => Fructose 6P (open) (catalysed by PGI)
- Fructose 6P (open) => Fructose 6P (catalysed by PGI)
- Fructose 6P => Glucose-6P (catalysed by GPI)
- Fructose 6P => Fructose-1,6BP (catalysed by (PFKM, PFKP, PFKL))
- Fructose-1,6BP => Fructose 6P (catalysed by FBP1)
- Fructose-1,6BP => Glyceraldehyde 3P + Dihydroxyacetone-P (catalysed by (ALDOB, ALDOC, ALDOA))
- Glyceraldehyde 3P => Fructose-1,6BP (catalysed by (ALDOB, ALDOC, ALDOA))
- Glyceraldehyde 3P => Dihydroxyacetone-P
- Glyceraldehyde 3P => 1,3BP-Glycerate (catalysed by GAPDH)
- Dihydroxyacetone-P => Glyceraldehyde 3P (catalysed by TPI1)
- Dihydroxyacetone-P -> [Triglyceride synthesis]
- 1,3BP-Glycerate => Glyceraldehyde 3P (catalysed by GAPDH)
- 1,3BP-Glycerate => 3P-Glycerate (catalysed by (PGK2, PGK1))
- 3P-Glycerate => 1,3BP-Glycerate (catalysed by (PGK2, PGK1))
- 3P-Glycerate => 2P-Glycerate (catalysed by PGAM1:PGAM2 complex)
- 2P-Glycerate => 3P-Glycerate (catalysed by PGAM1:PGAM2 complex)
- 2P-Glycerate => P-enolpyruvate (catalysed by ENO3:ENO2:ENO1 complex)
- P-enolpyruvate => 2P-Glycerate (catalysed by ENO3:ENO2:ENO1 complex)
- P-enolpyruvate => Pyruvate (catalysed by (PKM, PKLR))
- Pyruvate -> Pyruvate (catalysed by MPC1:MPC2 complex)
- Pyruvate => Lactate (catalysed by LDHA:LDHB:LDHAL6B:LDHC complex)
- Pyruvate -> Oxaloacetate (catalysed by PC)
- Pyruvate => Acetyl-CoA (catalysed by DLAT:PDHA1:DLD complex)
- Oxaloacetate => Aspartate (catalysed by GOT2)
- Oxaloacetate => Malate (catalysed by MDH2)
- Aspartate => Oxaloacetate (catalysed by GOT2)
- Malate => Oxaloacetate (catalysed by MDH2)
- Acetyl-CoA -> [TCA cycle]
- [TCA cycle] -> Malate (dashed line)
- Lactate => Pyruvate (catalysed by LDHA:LDHB:LDHAL6B:LDHC complex)
- Gluconeogenesis => Gluconeogenesis
- Aspartate <-> Aspartate
- Aspartate => Oxaloacetate (catalysed by GOT1)
- Oxaloacetate => Aspartate (catalysed by GOT1)
- Oxaloacetate => P-enolpyruvate (catalysed by PCK1)
- Oxaloacetate => Malate (catalysed by MDH1)
- Malate => Oxaloacetate (catalysed by MDH1)
- Malate <-> Malate

Members (43): MDH2, TPI1, PCK1, PKM, SLC2A4, MDH1, GAPDH, LDHA, SLC2A1, LDHB, ENO3, PGAM1, PFKM, ENO2, DLAT, PGK2, SLC2A2, PFKP, PGK1, MPC1, G6PC1, PDHA1, ALDOB, ENO1, GCK, PC, LDHC, PFKL, SLC2A5, FBP1, HK2, ALDOC, PGAM2, GOT2, PKLR, ALDOA, HK3, SLC2A3, MPC2, HK1, GOT1, DLD, GPI

Compounds: Glucose, Oxaloacetate, Glyceraldehyde 3P, Pyruvate, 1,3BP-Glycerate, Lactate, P-enolpyruvate, Fructose 6P, Fructose-1,6BP, Malate, Acetyl-CoA, Aspartate, 3P-Glycerate, 2P-Glycerate, Glucose-6P, Dihydroxyacetone-P, Glucose-6P (open), Fructose 6P (open)

This is the pathway: Glycolysis and gluconeogenesis
Equus caballus pathway, WikiPathways WP534
This pathway was inferred from Homo sapiens pathway WP534.gpml (WP534_r141823) with a 91.0% conversion rate.
Classified as: gluconeogenesis pathway; glycolysis pathway; citric acid cycle pathway; glycolysis/gluconeogenesis pathway

Glycolysis is the metabolic pathway that converts glucose C6H12O6, into pyruvate, CH3COCOO- and H+. The free energy released in this process is used to form the ATP and NADH.
Gluconeogenesis is a metabolic pathway that results in the generation of glucose from non-carbohydrate carbon substrates such as pyruvate, lactate, glycerol, glucogenic amino acids, and fatty acids.
Description adapted from Wikipedia.

Proteins on this pathway have targeted assays available via the CPTAC Assay Portal.

Linked pathways: Pentose phosphate pathway; Glycogen metabolism; Triglyceride synthesis; TCA cycle
Diagram labels: Cytosol; Mitochondrion
Notes on components:
- G6PC1: Not present in brain and muscle, so those organs can not produce their own glucose in the gluconeogenesis pathway
- GCK: Gck is mainly active in liver
- Glucose-6P: Glucose-6-Phosphate (2-)
- Glucose-6P (open): D-Glucose-6-Phosphate (2-) open form
- PGI: phosphoglucose isomerase (PGI)
- Fructose 6P (open): fructose-6-phosphate (2-) open form
- GPI: glucose-6-phosphate isomerase
References:
- Bricker DK et al. (2012) A mitochondrial pyruvate carrier required for pyruvate uptake in yeast, Drosophila, and humans. Science. PMID 22628558